MapMan bin: Protein modification > phosphorylation > TKL protein kinase superfamily > LRR-VIII protein kinase families > protein kinase (LRR-VIII-2)
Species: Brassica oleracea
Database: MapMan bin assignment (PLAZA 5.0)
Identifier: 18.4.1.8.2
Parent bin: Protein modification > phosphorylation > TKL protein kinase superfamily > LRR-VIII protein kinase families

Genes assigned to this bin (25):
- BolC3t19871H
- BolC5t31574H
- BolC7t42069H
- BolC7t42079H
- BolC5t31572H
- BolC6t36671H
- BolC1t04919H
- BolC3t16994H
- BolC6t35998H
- BolC2t08523H
- BolC7t43107H
- BolC3t16991H
- BolC3t21640H
- BolC3t19861H
- BolC2t08810H
- BolC5t29336H
- BolC7t42080H
- BolC2t08809H
- BolC5t32468H
- BolC7t42073H
- BolC2t10430H
- BolC3t21639H
- BolC3t16995H
- BolC7t42085H
- BolC5t33922H
